Organism: Capsicum annuum
Source: MapMan bin assignment (PLAZA 5.0)

Genes assigned to this bin (1):
- CAN.G458.17

MapMan bin: Cell wall organisation > sporopollenin > biosynthesis > transcriptional regulator (MS1)
Identifier: 21.8.1.1
Parent bin: Cell wall organisation > sporopollenin > biosynthesis
